Clusters of the STRING functional association network
Organism: Oryza nivara

1-aminocyclopropane-1-carboxylate oxidase activity, and Adenosylmethionine decarboxylase: A0A0E0FHI4, A0A0E0G9R4, A0A0E0GDE2, A0A0E0GT79, A0A0E0H2Q5, A0A0E0H4S5, A0A0E0H975, A0A0E0H9F2, A0A0E0H9F3, A0A0E0HAR6, A0A0E0HCJ6, A0A0E0HFT7, A0A0E0HJU5, ndhG, A0A0E0HZF6, A0A0E0IJG5, A0A0E0IJQ8, A0A0E0IKM6, A0A0E0IKN3, A0A0E0IZ74
S-adenosylmethionine decarboxylase, conserved site, and 1-aminocyclopropane-1-carboxylate metabolic process: A0A0E0FHI4, A0A0E0G9R4, A0A0E0GT79, A0A0E0H2Q5, A0A0E0H4S5, A0A0E0H975, A0A0E0HAR6, A0A0E0HJU5, A0A0E0HZF6, A0A0E0IJQ8
Polyamine biosynthesis, and 1-aminocyclopropane-1-carboxylate metabolic process: A0A0E0G9R4, A0A0E0H4S5, A0A0E0HAR6, A0A0E0HZF6, A0A0E0IJQ8
1-aminocyclopropane-1-carboxylate oxidase activity, and 1-aminocyclopropane-1-carboxylate metabolic process: A0A0E0GDE2, A0A0E0H9F2, A0A0E0HCJ6, A0A0E0HFT7, ndhG, A0A0E0IKM6, A0A0E0IZ74
Amino acid salvage: A0A0E0H781, A0A0E0HU70, A0A0E0IA64, A0A0E0IS66, A0A0E0IYY6, A0A0E0IZP9
Polyamine metabolic process, and Copper amine oxidase, N3 domain: A0A0E0FS02, A0A0E0G434, A0A0E0G4G4, A0A0E0G7R8, A0A0E0G971, A0A0E0GAF6, A0A0E0GGX1, A0A0E0GHX8, A0A0E0GPS1, A0A0E0GPS2, A0A0E0GXD8, A0A0E0GYA5, A0A0E0H1V0, A0A0E0H1W0, A0A0E0H241, A0A0E0H662, A0A0E0H794, A0A0E0H795, A0A0E0HRV3, A0A0E0I2L1, A0A0E0IIG6, A0A0E0IIG8, A0A0E0IIH2, A0A0E0IN39, A0A0E0IR77
Polyamine biosynthetic process, and Flavin amine oxidase: A0A0E0G434, A0A0E0G4G4, A0A0E0G7R8, A0A0E0GGX1, A0A0E0GXD8, A0A0E0H1W0, A0A0E0H662, A0A0E0H795, A0A0E0HRV3, A0A0E0IN39, A0A0E0IR77
Spermine synthase activity, and Flavin amine oxidase: A0A0E0G4G4, A0A0E0H662, A0A0E0H795, A0A0E0HRV3, A0A0E0IN39
Copper amine oxidase, and Spermine catabolic process: A0A0E0FS02, A0A0E0GAF6, A0A0E0GHX8, A0A0E0GPS1, A0A0E0GPS2, A0A0E0GYA5, A0A0E0H241, A0A0E0H794, A0A0E0I2L1, A0A0E0IIG6, A0A0E0IIH2
Mixed, incl. Disease resistance protein, RPW8-like, and Pollen receptor-like kinase 1-6/SFR4-like: A0A0E0G178, A0A0E0G1I2, A0A0E0I9V6, A0A0E0IUJ6, A0A0E0J321
Copper amine oxidase, and Flavin amine oxidase: A0A0E0GPS1, A0A0E0GYA5, A0A0E0H241, A0A0E0H794, A0A0E0IIH2
Cell surface interactions at the vascular wall, and Tyrosine/nicotianamine aminotransferase: A0A0E0G5D1, A0A0E0G6X3, A0A0E0GCT9, A0A0E0HUW7, A0A0E0J5X4
Arginine decarboxylase, and RecQ zinc-binding: A0A0E0FZV7, A0A0E0GX26, A0A0E0HKE0, A0A0E0IC80, A0A0E0J5M9, A0A0E0JC44
Mixed, incl. Nucleobase-containing compound kinase activity, and RelA/SpoT: A0A0E0FI06, A0A0E0FK16, A0A0E0FPK4, A0A0E0FQD7, A0A0E0FRZ4, A0A0E0FZA9, A0A0E0G8G0, A0A0E0G9X9, A0A0E0GDL0, A0A0E0GE92, A0A0E0GG99, A0A0E0GLV0, A0A0E0GM69, A0A0E0GMY0, A0A0E0GW04, A0A0E0GX15, A0A0E0GZC1, A0A0E0H2V6, A0A0E0H384, A0A0E0H3D2, A0A0E0H792, A0A0E0H9Z4, A0A0E0H9Z8, A0A0E0H9Z9, A0A0E0HB23, A0A0E0HC10, A0A0E0HD30, A0A0E0HJ27, A0A0E0HJC6, A0A0E0HJS1, A0A0E0HK94, A0A0E0HMD1, A0A0E0HNN2, A0A0E0HRR5, A0A0E0HZG6, A0A0E0I0U7, A0A0E0I3J7, A0A0E0I3X0, A0A0E0I586, A0A0E0I5S8, A0A0E0I627, A0A0E0I6F1, A0A0E0I6P6, A0A0E0I9S3, A0A0E0IBH0, A0A0E0ICB4, A0A0E0ICY5, A0A0E0IKE7, A0A0E0IVV9, A0A0E0IWK3, A0A0E0IXK5, A0A0E0J1H5, A0A0E0J660, A0A0E0J6N8, A0A0E0J8D3, A0A0E0JBT3
Phosphotransferase activity, phosphate group as acceptor, and RelA/SpoT: A0A0E0FI06, A0A0E0FK16, A0A0E0FPK4, A0A0E0FQD7, A0A0E0FZA9, A0A0E0G8G0, A0A0E0GDL0, A0A0E0GE92, A0A0E0GM69, A0A0E0GX15, A0A0E0GZC1, A0A0E0H3D2, A0A0E0H792, A0A0E0H9Z4, A0A0E0H9Z9, A0A0E0HB23, A0A0E0HC10, A0A0E0HJC6, A0A0E0HJS1, A0A0E0HK94, A0A0E0HMD1, A0A0E0HNN2, A0A0E0HZG6, A0A0E0I6F1, A0A0E0I6P6, A0A0E0I9S3, A0A0E0IBH0, A0A0E0ICY5, A0A0E0IKE7, A0A0E0IVV9, A0A0E0IWK3, A0A0E0J6N8
Nucleoside monophosphate kinase activity, and Deoxyribonucleotide biosynthetic process: A0A0E0FI06, A0A0E0FK16, A0A0E0FPK4, A0A0E0FQD7, A0A0E0FZA9, A0A0E0GDL0, A0A0E0GE92, A0A0E0GX15, A0A0E0GZC1, A0A0E0H3D2, A0A0E0H792, A0A0E0HB23, A0A0E0HC10, A0A0E0HJC6, A0A0E0HJS1, A0A0E0HK94, A0A0E0HMD1, A0A0E0HNN2, A0A0E0HZG6, A0A0E0I6F1, A0A0E0I6P6, A0A0E0I9S3, A0A0E0IBH0, A0A0E0IVV9, A0A0E0IWK3
Nucleoside monophosphate kinase activity, and Nucleoside diphosphate kinase, active site: A0A0E0FK16, A0A0E0FQD7, A0A0E0FZA9, A0A0E0GDL0, A0A0E0GX15, A0A0E0H3D2, A0A0E0H792, A0A0E0HB23, A0A0E0HC10, A0A0E0HJC6, A0A0E0HZG6, A0A0E0I6F1, A0A0E0I6P6, A0A0E0I9S3, A0A0E0IBH0, A0A0E0IVV9, A0A0E0IWK3
Adenylate kinase activity, and AAA domain: A0A0E0FK16, A0A0E0H3D2, A0A0E0H792, A0A0E0HC10, A0A0E0HZG6, A0A0E0I6F1, A0A0E0I6P6, A0A0E0I9S3, A0A0E0IBH0, A0A0E0IVV9
AAA domain, and Adenylate kinase subfamily: A0A0E0H3D2, A0A0E0H792, A0A0E0HZG6, A0A0E0I9S3, A0A0E0IVV9
Adenylate kinase activity, and Nucleoside diphosphate kinase, active site: A0A0E0FK16, A0A0E0HC10, A0A0E0I6F1, A0A0E0I6P6, A0A0E0IBH0
Nucleoside diphosphate kinase, active site, and Uridylate kinase: A0A0E0FQD7, A0A0E0FZA9, A0A0E0GX15, A0A0E0HJC6, A0A0E0IWK3
Mixed, incl. Leucine-rich repeats, typical (most populated) subfamily, and Leucine Rich Repeat: A0A0E0FH54, A0A0E0G1I4, A0A0E0G796, A0A0E0G976, A0A0E0GPH6, A0A0E0H247, A0A0E0HAL2, A0A0E0HS59, A0A0E0HSF1, A0A0E0HV23, A0A0E0I2H9, A0A0E0IEC7, A0A0E0IUJ4, A0A0E0IZJ7, A0A0E0IZL4, A0A0E0J3B6
Deoxyribonucleotide biosynthetic process, and DNA protection: A0A0E0FI06, A0A0E0GE92, A0A0E0GZC1, A0A0E0HJS1, A0A0E0HK94, A0A0E0HNN2
RelA/SpoT, and Nucleoside diphosphate kinase: A0A0E0G8G0, A0A0E0GM69, A0A0E0H9Z9, A0A0E0ICY5, A0A0E0J6N8
Mixed, incl. Leucine-rich repeats, typical (most populated) subfamily, and Pollen receptor-like kinase 1-6/SFR4-like: A0A0E0G976, A0A0E0HS59, A0A0E0HSF1, A0A0E0HV23, A0A0E0IUJ4
Purine nucleotide salvage, and GTP phosphohydrolase activity: A0A0E0FRZ4, A0A0E0G9X9, A0A0E0GG99, A0A0E0GLV0, A0A0E0GMY0, A0A0E0GW04, A0A0E0H2V6, A0A0E0H384, A0A0E0HD30, A0A0E0HJ27, A0A0E0HRR5, A0A0E0I0U7, A0A0E0I586, A0A0E0I5S8, A0A0E0I627, A0A0E0ICB4, A0A0E0J660, A0A0E0J8D3, A0A0E0JBT3
Purine nucleotide salvage, and Adenylate kinase subfamily: A0A0E0GG99, A0A0E0H2V6, A0A0E0H384, A0A0E0HD30, A0A0E0HJ27, A0A0E0I0U7, A0A0E0J8D3, A0A0E0JBT3
GDA1/CD39 (nucleoside phosphatase) family, and Adenosine kinase: A0A0E0FRZ4, A0A0E0G9X9, A0A0E0GLV0, A0A0E0GMY0, A0A0E0I586, A0A0E0ICB4, A0A0E0J660
Mixed, incl. Deoxyribonucleoside monophosphate metabolic process, and CNNM, transmembrane domain: A0A0E0FHS3, A0A0E0FQ39, A0A0E0FR19, A0A0E0FSN2, A0A0E0G2H5, A0A0E0G7I6, A0A0E0GFY3, A0A0E0GG52, A0A0E0GHB7, A0A0E0GLP2, A0A0E0GRL2, A0A0E0GRP9, A0A0E0GS02, A0A0E0GSE0, A0A0E0GXN8, A0A0E0H084, A0A0E0H1R9, A0A0E0HAF7, A0A0E0HE05, A0A0E0HFQ5, A0A0E0HR73, A0A0E0I0T9, A0A0E0I2S9, A0A0E0I4N9, A0A0E0IAA9, A0A0E0IH38, A0A0E0IJQ7, A0A0E0ISX1, A0A0E0ITA4, A0A0E0IYY3, A0A0E0J2R9, A0A0E0J7M4, A0A0E0J9T6
Mixed, incl. CNNM, transmembrane domain, and GMP metabolic process: A0A0E0FHS3, A0A0E0FR19, A0A0E0FSN2, A0A0E0G2H5, A0A0E0GG52, A0A0E0GLP2, A0A0E0GRP9, A0A0E0GS02, A0A0E0GSE0, A0A0E0GXN8, A0A0E0H084, A0A0E0H1R9, A0A0E0HAF7, A0A0E0HE05, A0A0E0HFQ5, A0A0E0I0T9, A0A0E0IAA9, A0A0E0IJQ7, A0A0E0ISX1, A0A0E0ITA4, A0A0E0J7M4
Mixed, incl. GMP metabolic process, and Glutamine amidotransferase domain containing protein ChyE-like: A0A0E0FR19, A0A0E0G2H5, A0A0E0GG52, A0A0E0GLP2, A0A0E0GRP9, A0A0E0GS02, A0A0E0GXN8, A0A0E0H084, A0A0E0H1R9, A0A0E0HAF7, A0A0E0HFQ5, A0A0E0I0T9, A0A0E0IAA9, A0A0E0IJQ7, A0A0E0ISX1, A0A0E0ITA4
Mixed, incl. GMP metabolic process, and Glutamine amidotransferase domain containing protein ChyE-like: A0A0E0G2H5, A0A0E0GLP2, A0A0E0GXN8, A0A0E0H084, A0A0E0H1R9, A0A0E0HAF7, A0A0E0I0T9, A0A0E0IAA9, A0A0E0IJQ7, A0A0E0ISX1, A0A0E0ITA4
GMP biosynthetic process, and Guanylate kinase: A0A0E0GLP2, A0A0E0HAF7, A0A0E0I0T9, A0A0E0IAA9, A0A0E0ISX1, A0A0E0ITA4
Deoxyribonucleoside monophosphate biosynthetic process, and RISC complex: A0A0E0FQ39, A0A0E0G7I6, A0A0E0GFY3, A0A0E0GRL2, A0A0E0HR73, A0A0E0I4N9, A0A0E0IH38, A0A0E0IYY3, A0A0E0J2R9, A0A0E0J9T6
Deoxyribose phosphate biosynthetic process: A0A0E0GFY3, A0A0E0GRL2, A0A0E0I4N9, A0A0E0IYY3, A0A0E0J9T6
Abacavir ADME, and Phosphate bond hydrolysis by NTPDase proteins: A0A0E0FJF9, A0A0E0GUE9, A0A0E0GWF3, A0A0E0ILZ9, A0A0E0IQY8, A0A0E0J7I6
Mixed, incl. Nucleoside catabolic process, and UMP salvage: A0A0E0FG37, A0A0E0FIZ6, A0A0E0FJU5, A0A0E0FKD5, A0A0E0FRN6, A0A0E0FS24, A0A0E0FVT2, A0A0E0G4U4, A0A0E0GBY6, A0A0E0GDG3, A0A0E0GFP7, A0A0E0GPC4, A0A0E0GR25, A0A0E0GRT6, A0A0E0GW24, A0A0E0HAH9, A0A0E0HB87, A0A0E0HEA8, A0A0E0HEA9, A0A0E0HEB0, A0A0E0HFG5, A0A0E0HJU0, A0A0E0HN59, A0A0E0HVW8, A0A0E0HYR0, A0A0E0I0M7, A0A0E0IE20, A0A0E0IEY8, A0A0E0IFR5, A0A0E0ILW2, A0A0E0IM35, A0A0E0IU16, A0A0E0IWU8, A0A0E0J0H8, A0A0E0J4U3, A0A0E0JA58
Mixed, incl. Nucleoside catabolic process, and UMP salvage: A0A0E0FG37, A0A0E0FIZ6, A0A0E0FS24, A0A0E0FVT2, A0A0E0G4U4, A0A0E0GBY6, A0A0E0GFP7, A0A0E0GPC4, A0A0E0GR25, A0A0E0GRT6, A0A0E0GW24, A0A0E0HAH9, A0A0E0HB87, A0A0E0HEA8, A0A0E0HEA9, A0A0E0HEB0, A0A0E0HFG5, A0A0E0HJU0, A0A0E0HN59, A0A0E0HVW8, A0A0E0HYR0, A0A0E0I0M7, A0A0E0IE20, A0A0E0IEY8, A0A0E0IFR5, A0A0E0ILW2, A0A0E0IM35, A0A0E0IU16, A0A0E0IWU8, A0A0E0J0H8, A0A0E0J4U3
Nucleoside catabolic process, and UMP salvage: A0A0E0FS24, A0A0E0GBY6, A0A0E0GFP7, A0A0E0GPC4, A0A0E0GW24, A0A0E0HFG5, A0A0E0HN59, A0A0E0HYR0, A0A0E0IEY8, A0A0E0IFR5, A0A0E0IM35, A0A0E0J0H8
Uridine nucleosidase activity, and CTP salvage: A0A0E0FS24, A0A0E0GBY6, A0A0E0GFP7, A0A0E0IFR5, A0A0E0IM35, A0A0E0J0H8
